EMBL GEMs Marinobacter adhaerens HP15: Transport, extracellular
Organism: Marinobacter adhaerens HP15
20 reactions and 24 genes.
The model file names no subsystems; reactions are grouped by the subsystem or pathway that their identifiers have in BiGG, VMH, KEGG or MetaCyc, so a group may be only a fragment of its pathway.

1. Acetaldehyde reversible transport
   Acetaldehyde [extracellular space] <=> Acetaldehyde [cytosol]
   Genes: none (spontaneous)

2. Alanine-Sodium symporter
   L-Alanine [extracellular space] + Sodium [extracellular space] => L-Alanine [cytosol] + Sodium [cytosol]
   Genes: KQ249_RS02810 [WP_014579026_1]

3. L arganine reversible transport via proton symport
   L-Arginine [extracellular space] + H+ [extracellular space] => L-Arginine [cytosol] + H+ [cytosol]
   Genes: KQ249_RS04985 [WP_014575800_1]

4. Benzoate transport (diffusion)
   Benzoate [extracellular space] <=> Benzoate [cytosol]
   Genes: none (spontaneous)

5. CO2 transporter via diffusion
   CO2 [extracellular space] <=> CO2 [cytosol]
   Genes: none (spontaneous)

6. H2O transport via diffusion
   H2O [extracellular space] <=> H2O [cytosol]
   Genes: none (spontaneous)

7. H2St
   Hydrogen sulfide [extracellular space] <=> Hydrogen sulfide [cytosol]
   Genes: none (spontaneous)

8. Potassium reversible transport  via proton symport
   H+ [extracellular space] + Potassium [extracellular space] => H+ [cytosol] + Potassium [cytosol]
   Genes: WP_008169713.1 or KQ249_RS20155 [WP_014578437_1] or WP_014579412.1

9. Sodium proton antiporter  HNA is 11
   Sodium [cytosol] + H+ [extracellular space] => H+ [cytosol] + Sodium [extracellular space]
   Genes: KQ249_RS17010 [WP_014577864_1] or KQ249_RS17030 [WP_014577868_1] or KQ249_RS17050 [WP_014577872_1] or KQ249_RS17055 [WP_014577873_1] or KQ249_RS17060 [WP_014577874_1] or mnhG [WP_014577876_1] or KQ249_RS17045 [WP_041645418_1] or (KQ249_RS17010 [WP_014577864_1] and KQ249_RS17025 [WP_014577867_1] and KQ249_RS17035 [WP_014577869_1] and KQ249_RS17050 [WP_014577872_1] and KQ249_RS17055 [WP_014577873_1] and KQ249_RS17065 [WP_014577875_1] and KQ249_RS17045 [WP_041645418_1])

10. Sodium proton antiporter (H:NA is 1.5)
   2 Sodium [cytosol] + 3 H+ [extracellular space] => 3 H+ [cytosol] + 2 Sodium [extracellular space]
   Genes: KQ249_RS02095 [WP_014578891_1]

11. Ammonia reversible transport
   Ammonium [extracellular space] <=> Ammonium [cytosol]
   Genes: KQ249_RS05440 [WP_014575879_1] (can also be spontaneous)

12. O2 transport  diffusion
   O2 [extracellular space] <=> O2 [cytosol]
   Genes: none (spontaneous)

13. Phosphate reversible transport via symport
   H+ [extracellular space] + Phosphate [extracellular space] <=> H+ [cytosol] + Phosphate [cytosol]
   Genes: WP_014577466.1 or KQ249_RS00065 [WP_014578528_1]

14. L proline reversible transport via proton symport
   H+ [extracellular space] + L-Proline [extracellular space] <=> H+ [cytosol] + L-Proline [cytosol]
   Genes: WP_014576777.1 or putP [WP_041645305_1]

15. Na+/Proline-L symporter
   Sodium [extracellular space] + L-Proline [extracellular space] => Sodium [cytosol] + L-Proline [cytosol]
   Genes: putP [WP_041645305_1]

16. SO4t4 2
   2 Sodium [extracellular space] + Sulfate [extracellular space] => 2 Sodium [cytosol] + Sulfate [cytosol]
   Genes: KQ249_RS20165 [WP_081449876_1]

17. Spermidine transport out via proton antiport
   Spermidine [cytosol] + H+ [extracellular space] => H+ [cytosol] + Spermidine [extracellular space]
   Genes: KQ249_RS06155 [WP_014575969_1]

18. Uracil transport via facilated diffusion
   Uracil [extracellular space] <=> Uracil [cytosol]
   Genes: KQ249_RS15660 [WP_014577620_1]

19. Xanthine reversible transport
   Xanthine [extracellular space] <=> Xanthine [cytosol]

20. Xanthosine transport in via proton symport
   H+ [extracellular space] + Xanthosine [extracellular space] <=> H+ [cytosol] + Xanthosine [cytosol]

Genes: KQ249_RS02810, KQ249_RS04985, WP_008169713.1, KQ249_RS20155, WP_014579412.1, KQ249_RS17010, KQ249_RS17030, KQ249_RS17050, KQ249_RS17055, KQ249_RS17060, mnhG, KQ249_RS17045, KQ249_RS17025, KQ249_RS17035, KQ249_RS17065, KQ249_RS02095, KQ249_RS05440, WP_014577466.1, KQ249_RS00065, WP_014576777.1, putP, KQ249_RS20165, KQ249_RS06155, KQ249_RS15660